Type IV secretion system in Hydrogenobaculum sp. 3684

Genome GCF_000213785.1 (Aquificota); 1 of 18 orthologous groups present.

- VirB1, Type IV secretion system lytic transglycosylase VirB1 (COG6031): HYD3684_RS02760 (WP_015419169.1, 180 aa)
Not found in this genome: VirB2 (COG3838), VirB3 (COG3702), VirB4 (COG3451), VirB5 (COG6032), VirB6 (COG3704), VirB7 (COG6033), VirB8 (COG3736), VirB9 (COG3504), VirB10 (COG2948), VirB11 (COG0630), VirD2 (COG3843), VirD4 (COG3505), VirJ (COG3946), TraF (COG4959), TrbD (COG5268), TrbF (COG3701), TrbL (COG3846)
